Serotonergic synapse - Phyllostomus hastatus (greater spear-nosed bat)
KEGG pathway phas04726
Organism: Phyllostomus hastatus (greater spear-nosed bat) (Eukaryotes > Animals > Mammals > Chiroptera)
Derived from the reference map by orthology, which does not show that the pathway is active here.
Class: Organismal Systems > Nervous system

Interactions and regulation (reference wiring, genes placed by orthology):
* Key: -> activation, -| inhibition, => induced expression, =| repressed expression, --- binding, -+- dissociation, ..> indirect effect, -/- lost interaction, ... state change.
* Calcium cation -> TRPC1
* Serotonin -> HTR2C/HTR2A/HTR2B
* HTR2C/HTR2A/HTR2B -> 123819693 [GNAQ]
* 123819693 [GNAQ] -> PLCB2 group (PLCB2, PLCB1, PLCB4, PLCB3)
* PLCB2 group -> D-myo-Inositol 1,4,5-trisphosphate
* D-myo-Inositol 1,4,5-trisphosphate -> ITPR1/ITPR2/ITPR3
* Serotonin -> 123827305 [HTR3]; HTR4/HTR6/HTR7; HTR1B group (HTR1B, HTR1E, HTR1A, HTR1F, HTR1D); HTR5A
* HTR2C/HTR2A/HTR2B -> CACNA1C group (CACNA1C, CACNA1D, CACNA1F, CACNA1S)
* 123819693 [GNAQ] -> PLA2G4B group (PLA2G4B, PLA2G4E, PLA2G4F, PLA2G4D, PLA2G4A)
* HTR5A -> GNAI3 group (GNAI3, GNAI1, GNAI2, GNAO1, GNB1, GNB2, GNB3, GNB4, GNB5, GNG2, GNG3, GNG4, GNG5, GNG7, GNG8, GNG10, GNG11, GNG12, GNG14, GNG13, GNGT1, GNGT2, 123821983 [GNG5], 123822119 [GNG5], 123825297 [GNG5], 123825413 [GNG5], 123826542 [GNG5], 123812121 [GNG10], 123821470 [GNG10])
* GNAI3 group -> PLCB2 group; KCNJ3 group (KCNJ3, KCNJ6, KCNJ9, KCNJ5)
* GNAI3 group -| CACNA1A/CACNA1B; ADCY5
* HTR1B group -> GNAI3 group
* HTR4/HTR6/HTR7 -> GNAS/123815116 [GNAS]
* GNAS/123815116 [GNAS] -> ADCY5
* Diacylglycerol -> PRKCA/PRKCB/PRKCG
* Calcium cation -> PRKCA/PRKCB/PRKCG
* PTGS1/PTGS2 -| ADCY5 (indirect effect)
* PRKCA/PRKCB/PRKCG -| CASP3
* Calcium cation -> HRAS/KRAS/NRAS; DUSP1 (indirect effect)
* DUSP1 -| MAPK1/MAPK3 (dephosphorylation)
* MAPK1/MAPK3 -> PRKCA/PRKCB/PRKCG
* HRAS/KRAS/NRAS -> ARAF/BRAF/RAF1
* ARAF/BRAF/RAF1 -> MAP2K1
* MAP2K1 -> MAPK1/MAPK3 (phosphorylation)
* RAPGEF3 -> 3',5'-Cyclic AMP
* 3',5'-Cyclic AMP -> PRKACB/PRKACA

Genes:
* MAOA (123832721): amine oxidase [flavin-containing] A [K00274; EC 1.4.3.4]
* MAOB (123832792): amine oxidase [flavin-containing] B isoform X1 [K00274; EC 1.4.3.4]
* 123809459: arachidonate 12-lipoxygenase [K00458; EC 1.13.11.31]
* ALOX15 (123809317): LOW QUALITY PROTEIN: polyunsaturated fatty acid lipoxygenase ALOX15 [K00460; EC 1.13.11.33]
* ALOX5 (123821021): polyunsaturated fatty acid 5-lipoxygenase isoform X1 [K00461; EC 1.13.11.34]
* TPH1 (123810024): tryptophan 5-monooxygenase [K00502; EC 1.14.16.4]
* TPH2 (123812692): tryptophan 5-monooxygenase [K00502; EC 1.14.16.4]
* PTGS1 (123820187): prostaglandin G/H synthase 1 isoform X1 [K00509; EC 1.14.99.1]
* DDC (123811610): aromatic-L-amino-acid decarboxylase [K01593; EC 4.1.1.28, 4.1.1.105]
* CASP3 (123807416): caspase-3 [K02187; EC 3.4.22.56]
* PRKCA (123817558): protein kinase C alpha type [K02677; EC 2.7.11.13]
* HRAS (123807317): GTPase HRas isoform X1 [K02833]
* HTR1B (123821307): 5-hydroxytryptamine receptor 1B [K04153]
* HTR1E (123822187): 5-hydroxytryptamine receptor 1E [K04153]
* HTR1A (123824834): 5-hydroxytryptamine receptor 1A [K04153]
* HTR1F (123827306): 5-hydroxytryptamine receptor 1F [K04153]
* HTR1D (123831907): 5-hydroxytryptamine receptor 1D [K04153]
* HTR2C (123805153): 5-hydroxytryptamine receptor 2C [K04157]
* HTR2A (123818951): 5-hydroxytryptamine receptor 2A isoform X1 [K04157]
* HTR2B (123823218): 5-hydroxytryptamine receptor 2B [K04157]
* HTR4 (123810431): 5-hydroxytryptamine receptor 4 isoform X1 [K04160]
* HTR5A (123817981): 5-hydroxytryptamine receptor 5A [K04161]
* HTR6 (123832317): 5-hydroxytryptamine receptor 6 [K04162]
* HTR7 (123829150): 5-hydroxytryptamine receptor 7 isoform X1 [K04163]
* CACNA1A (123828203): voltage-dependent P/Q-type calcium channel subunit alpha-1A [K04344]
* PRKACB (123816440): cAMP-dependent protein kinase catalytic subunit beta isoform X1 [K04345; EC 2.7.11.11]
* PRKACA (123828245): cAMP-dependent protein kinase catalytic subunit alpha [K04345; EC 2.7.11.11]
* GNG12 (123816445): guanine nucleotide-binding protein G(I)/G(S)/G(O) subunit gamma-12 [K04347]
* GNG14 (123828441): putative guanine nucleotide-binding protein G(I)/G(S)/G(O) subunit gamma-14 [K04347]
* BRAF (123829653): serine/threonine-protein kinase B-raf isoform X1 [K04365; EC 2.7.11.1]
* RAF1 (123814364): RAF proto-oncogene serine/threonine-protein kinase isoform X1 [K04366; EC 2.7.11.1]
* MAP2K1 (123808110): dual specificity mitogen-activated protein kinase kinase 1 isoform X1 [K04368; EC 2.7.12.2]
* MAPK1 (123806569): mitogen-activated protein kinase 1 [K04371; EC 2.7.11.24]
* MAPK3 (123825523): mitogen-activated protein kinase 3 [K04371; EC 2.7.11.24]
* APP (123826747): amyloid beta A4 protein [K04520]
* GNAO1 (123805731): guanine nucleotide-binding protein G(o) subunit alpha isoform X1 [K04534]
* GNB1 (123832310): guanine nucleotide-binding protein G(I)/G(S)/G(T) subunit beta-1 [K04536]
* GNB2 (123806391): guanine nucleotide-binding protein G(I)/G(S)/G(T) subunit beta-2 [K04537]
* GNB4 (123827153): guanine nucleotide-binding protein subunit beta-4 [K04538]
* GNB5 (123808220): guanine nucleotide-binding protein subunit beta-5 isoform X1 [K04539]
* GNG3 (123829444): guanine nucleotide-binding protein G(I)/G(S)/G(O) subunit gamma-3 [K04540]
* GNG4 (123804859): guanine nucleotide-binding protein G(I)/G(S)/G(O) subunit gamma-4 [K04541]
* GNG5 (123816473): guanine nucleotide-binding protein G(I)/G(S)/G(O) subunit gamma-5 [K04542]
* 123821983: guanine nucleotide-binding protein G(I)/G(S)/G(O) subunit gamma-5 [K04542]
* 123822119: guanine nucleotide-binding protein G(I)/G(S)/G(O) subunit gamma-5 [K04542]
* 123825297: guanine nucleotide-binding protein G(I)/G(S)/G(O) subunit gamma-5 [K04542]
* 123825413: guanine nucleotide-binding protein G(I)/G(S)/G(O) subunit gamma-5 [K04542]
* 123826542: guanine nucleotide-binding protein G(I)/G(S)/G(O) subunit gamma-5 [K04542]
* GNG7 (123813731): guanine nucleotide-binding protein G(I)/G(S)/G(O) subunit gamma-7 [K04543]
* GNG8 (123823052): guanine nucleotide-binding protein G(I)/G(S)/G(O) subunit gamma-8 [K04544]
* 123812121: guanine nucleotide-binding protein G(I)/G(S)/G(O) subunit gamma-10 [K04545]
* GNG10 (123819929): guanine nucleotide-binding protein G(I)/G(S)/G(O) subunit gamma-10 [K04545]
* 123821470: guanine nucleotide-binding protein G(I)/G(S)/G(O) subunit gamma-10 [K04545]
* GNG11 (123811727): guanine nucleotide-binding protein G(I)/G(S)/G(O) subunit gamma-11 [K04546]
* GNG13 (123825394): guanine nucleotide-binding protein G(I)/G(S)/G(O) subunit gamma-13 isoform X1 [K04547]
* GNGT1 (123811087): guanine nucleotide-binding protein G(T) subunit gamma-T1 [K04548]
* GNGT2 (123817087): guanine nucleotide-binding protein G(I)/G(S)/G(O) subunit gamma-T2 [K04549]
* GNAI3 (123804401): guanine nucleotide-binding protein G(i) subunit alpha-3 [K04630]
* GNAI1 (123811789): guanine nucleotide-binding protein G(i) subunit alpha-1 [K04630]
* GNAI2 (123830671): guanine nucleotide-binding protein G(i) subunit alpha-2 [K04630]
* 123815116: guanine nucleotide-binding protein G(s) subunit alpha [K04632]
* GNAS (123815292): guanine nucleotide-binding protein G(s) subunit alpha isoforms XLas isoform X1 [K04632]
* 123819693: guanine nucleotide-binding protein G(q) subunit alpha [K04634]
* 123827305: 5-hydroxytryptamine receptor 3C-like [K04819]
* CACNA1B (123823376): voltage-dependent N-type calcium channel subunit alpha-1B isoform X1 [K04849]
* CACNA1C (123813423): voltage-dependent L-type calcium channel subunit alpha-1C [K04850]
* CACNA1D (123814577): voltage-dependent L-type calcium channel subunit alpha-1D isoform X1 [K04851]
* CACNA1F (123832713): voltage-dependent L-type calcium channel subunit alpha-1F [K04853]
* CACNA1S (123832334): voltage-dependent L-type calcium channel subunit alpha-1S isoform X1 [K04857]
* KCND2 (123824779): potassium voltage-gated channel Shal-related subfamily D member 2 [K04892]
* KCNN2 (123818139): potassium intermediate/small conductance calcium-activated channel subfamily N member 2 [K04943]
* ITPR1 (123830469): inositol 1,4,5-trisphosphate receptor type 1 isoform X1 [K04958]
* ITPR2 (123812354): inositol 1,4,5-trisphosphate receptor type 2 [K04959]
* ITPR3 (123815944): inositol 1,4,5-trisphosphate receptor type 3 isoform X1 [K04960]
* TRPC1 (123827032): short transient receptor potential channel 1 [K04964]
* KCNJ3 (123813422): G protein-activated inward rectifier potassium channel 1 isoform X1 [K04997]
* KCNJ5 (123832480): G protein-activated inward rectifier potassium channel 4 [K04999]
* KCNJ6 (123827899): G protein-activated inward rectifier potassium channel 2 [K05000]
* KCNJ9 (123820554): G protein-activated inward rectifier potassium channel 3 [K05002]
* SLC6A4 (123817308): sodium-dependent serotonin transporter isoform X1 [K05037]
* 123829030: sodium-dependent serotonin transporter-like [K05037]
* GABRB3 (123809739): gamma-aminobutyric acid receptor subunit beta-3 isoform X1 [K05181]
* GABRB2 (123811578): gamma-aminobutyric acid receptor subunit beta-2 [K05181]
* GABRB1 (123815946): gamma-aminobutyric acid receptor subunit beta-1 [K05181]
* PLCB2 (123808665): 1-phosphatidylinositol 4,5-bisphosphate phosphodiesterase beta-2 isoform X1 [K05858; EC 3.1.4.11]
* PLCB1 (123814755): 1-phosphatidylinositol 4,5-bisphosphate phosphodiesterase beta-1 isoform X1 [K05858; EC 3.1.4.11]
* PLCB4 (123814917): 1-phosphatidylinositol 4,5-bisphosphate phosphodiesterase beta-4 isoform X1 [K05858; EC 3.1.4.11]
* PLCB3 (123829335): 1-phosphatidylinositol 4,5-bisphosphate phosphodiesterase beta-3 [K05858; EC 3.1.4.11]
* 123828810: cytochrome P450 family 2 subfamily C [K07413; EC 1.14.14.1]
* 123828873: cytochrome P450 family 2 subfamily C [K07413; EC 1.14.14.1]
* 123829140: cytochrome P450 family 2 subfamily C [K07413; EC 1.14.14.1]
* 123829141: cytochrome P450 family 2 subfamily C [K07413; EC 1.14.14.1]
* 123829142: cytochrome P450 family 2 subfamily C [K07413; EC 1.14.14.1]
* 123816495: cytochrome P450 family 2 subfamily J [K07418; EC 1.14.14.1, 1.14.14.73, 1.14.14.74, 1.14.14.75]
* 123830867: cytochrome P450 family 2 subfamily J [K07418; EC 1.14.14.1, 1.14.14.73, 1.14.14.74, 1.14.14.75]
* 123831702: cytochrome P450 family 2 subfamily J [K07418; EC 1.14.14.1, 1.14.14.73, 1.14.14.74, 1.14.14.75]
* GNB3 (123810635): guanine nucleotide-binding protein G(I)/G(S)/G(T) subunit beta-3 [K07825]
* GNG2 (123808681): guanine nucleotide-binding protein G(I)/G(S)/G(O) subunit gamma-2 [K07826]
* KRAS (123812406): GTPase KRas isoform X1 [K07827]
* NRAS (123804414): GTPase NRas [K07828]
* RAPGEF3 (123812417): rap guanine nucleotide exchange factor 3 isoform X1 [K08014]
* ALOX12B (123809339): arachidonate 12-lipoxygenase, 12R-type isoform X1 [K08021; EC 1.13.11.-]
* ADCY5 (123826843): adenylate cyclase type 5 isoform X1 [K08045; EC 4.6.1.1]
* SLC18A1 (123828380): chromaffin granule amine transporter [K08155]
* SLC18A2 (123828675): synaptic vesicular amine transporter [K08155]
* ARAF (123832643): serine/threonine-protein kinase A-Raf isoform X1 [K08845; EC 2.7.11.1]
* PTGS2 (123818377): prostaglandin G/H synthase 2 [K11987; EC 1.14.99.1]
* PLA2G4B (123808057): cytosolic phospholipase A2 beta isoform X1 [K16342; EC 3.1.1.4]
* PLA2G4E (123808570): cytosolic phospholipase A2 epsilon [K16342; EC 3.1.1.4]
* PLA2G4F (123808571): cytosolic phospholipase A2 zeta isoform X1 [K16342; EC 3.1.1.4]
* PLA2G4D (123808572): cytosolic phospholipase A2 delta [K16342; EC 3.1.1.4]
* PLA2G4A (123818381): cytosolic phospholipase A2 isoform X1 [K16342; EC 3.1.1.4]
* PRKCB (123825494): protein kinase C beta type isoform X1 [K19662; EC 2.7.11.13]
* PRKCG (123824140): protein kinase C gamma type [K19663; EC 2.7.11.13]
* DUSP1 (123813204): dual specificity protein phosphatase 1 [K21278; EC 3.1.3.16, 3.1.3.48]
